A KEGG organism pathway
Organism: Gloeocapsopsis dulcis (Prokaryotes > Bacteria > Cyanobacteriota > Gloeocapsopsis)
The steps and any description are KEGG's general ones. This genome's genes are matched to them by orthology.

Reactions
Benzoyl phosphate => Benzoate. Benzoyl phosphate + H2O <=> Benzoate + Orthophosphate (R01421, EC 3.6.1.7). Catalysed by acylphosphatase: P0S91_03185.
Phenol => 4-Hydroxybenzoate. 4-Hydroxybenzoate <=> Phenol + CO2 (R01238, EC 4.1.1.61). Catalysed by flavin prenyltransferase: P0S91_22495.
Benzonitrile => Benzamide. Benzonitrile + H2O <=> Benzamide (R05596, EC 4.2.1.84). Catalysed by nitrile hydratase subunit alpha: nthA (P0S91_26125), nthA (P0S91_26705); nitrile hydratase subunit beta: P0S91_26135, nthB (P0S91_26710).
Benzamide => Benzoate. Benzamide + H2O <=> Benzoate + Ammonia (R05590, EC 3.5.1.4). Catalysed by amidase: P0S91_24790, P0S91_26695, P0S91_00805, P0S91_05000.

Compounds on the reference map, across all species
Catechol; Anthranilate; Phenol; 4-Hydroxybenzoate; Benzoate; 2,3-Dihydroxybenzoate; 3,4-Dihydroxybenzoate; Benzaldehyde; Aniline; p-Benzoquinone; Benzoyl-CoA; Hydroquinone; 4-Aminobenzoate; 3-Hydroxyanthranilate; 4-Hydroxybenzaldehyde; 4-Hydroxy-3-methoxy-benzaldehyde; 4-Nitrophenol; Crotonoyl-CoA; 1,2,3-Trihydroxybenzene; (S)-3-Hydroxybutanoyl-CoA; Gallate; o-Methoxyphenol; (R)-Mandelate; (S)-Mandelate; 2-Aminophenol; alpha-Oxo-benzeneacetic acid; Phloroglucinol; 2-Maleylacetate; 4-Nitrocatechol; Anthraniloyl-CoA; 4-Hydroxyaniline; Hydroxylaminobenzene; Phenolic phosphate; Benzene-1,2,4-triol; 4-Hydroxybenzoyl-CoA; (S)-4-Hydroxymandelate; 4-Nitrophenyl phosphate; 4-Hydroxyphenylglyoxylate; 2-Pyrone-4,6-dicarboxylate; 2-Aminomuconate semialdehyde; (1E)-4-Oxobut-1-ene-1,2,4-tricarboxylate; 4-Carboxy-2-hydroxymuconate semialdehyde; 2-Amino-5-oxocyclohex-1-enecarbonyl-CoA; 3-O-Methylgallate; Benzoyl phosphate; Vanillyl alcohol; 4-Aminobenzenesulfonate; Terephthalate; Parathion; Aminoparathion; Paraoxon; Diethylthiophosphoric acid; Diethylphosphoric acid; Vanillate; 4-Carboxy-4'-sulfoazobenzene; 4-Sulfocatechol; 3-Sulfomuconate; 4-Sulfolactone; Dihydrophloroglucinol; Nitrobenzene; Nitrosobenzene; 2-Hydroxy-1,4-benzoquinone; (R)-Mandelamide; 1,4-Cyclohexanedione; Benzonitrile; Benzamide; Syringic acid; 3-Nitrophenol; 3-Hydroxyaminophenol; Aminohydroquinone; Phenylboronic acid; o-Nitrobenzoate; o-Hydroxylaminobenzoate; Cyclopropanecarboxylate; Cyclopropanecarboxyl-CoA; 3-Hydroxy-5-oxohexanoate; 3-Hydroxy-5-oxohexanoyl-CoA; Thiobenzamide; Thiobenzamide S-oxide; Thiobenzamide S,S-dioxide; 5-Carboxyvanillic acid; 4-Carboxy-2-hydroxy-6-methoxy-6-oxohexa-2,4-dienoate; 5,5'-Dehydrodivanillate; 2,2',3-Trihydroxy-3'-methoxy-5,5'-dicarboxybiphenyl; 4-[2-(5-Carboxy-2-hydroxy-3-methoxyphenyl)-2-oxoethylidene]-2-hydroxy-2-pentenedioate; 4-Aminocatechol

The pathway described above: Aminobenzoate degradation - Gloeocapsopsis dulcis
KEGG pathway gdu00627
Class: Metabolism > Xenobiotics biodegradation and metabolism

Related pathways
Chlorocyclohexane and chlorobenzene degradation; Benzoate degradation; Tryptophan metabolism
